PH01000604G0620 targets
Phyllostachys heterocycla, PlantRegMap

Method: promoter scan with the factor's binding motif, no further support

Genes with the motif in their promoter (641):
PH01000000G1160, PH01000000G2440, PH01000000G2890, PH01000000G3310, PH01000000G3700, PH01000000G6020, PH01000001G0880, PH01000003G0730, PH01000003G3170, PH01000004G1040, PH01000004G2210, PH01000005G3720, PH01000009G0300, PH01000009G0590, PH01000009G2680, PH01000010G0320, PH01000012G0660, PH01000012G1040, PH01000015G1480, PH01000016G2050, PH01000017G0370, PH01000019G1850, PH01000019G2160, PH01000020G0530, PH01000021G0020,
PH01000021G1240, PH01000023G1920, PH01000024G1000, PH01000024G1030, PH01000027G0630, PH01000028G1380, PH01000028G2090, PH01000029G1970, PH01000029G2070, PH01000031G0250, PH01000031G2680, PH01000033G2190, PH01000036G0640, PH01000036G0650, PH01000036G1600, PH01000037G0060, PH01000037G0880, PH01000037G1560, PH01000041G1300, PH01000042G0030, PH01000043G0500, PH01000043G1330, PH01000045G1190, PH01000046G0520, PH01000046G1660,
PH01000048G0370, PH01000048G1000, PH01000049G2030, PH01000052G1410, PH01000054G1710, PH01000055G1880, PH01000056G0420, PH01000056G0430, PH01000057G1990, PH01000057G2030, PH01000060G0430, PH01000064G0750, PH01000068G1110, PH01000071G0470, PH01000071G1960, PH01000078G0500, PH01000078G0520, PH01000079G0370, PH01000081G0810, PH01000081G2170, PH01000083G1600, PH01000087G1550, PH01000088G0940, PH01000093G1660, PH01000096G0640,
PH01000097G0760, PH01000097G1100, PH01000098G1840, PH01000100G0150, PH01000103G0040, PH01000103G0430, PH01000103G1050, PH01000108G0510, PH01000109G0110, PH01000110G1230, PH01000111G0080, PH01000111G1390, PH01000111G1510, PH01000115G0880, PH01000117G1170, PH01000119G0860, PH01000120G0010, PH01000120G0020, PH01000120G1370, PH01000120G1670, PH01000121G0220, PH01000122G0400, PH01000128G0410, PH01000132G1210, PH01000133G1360,
PH01000141G0450, PH01000142G0190, PH01000142G0620, PH01000149G0410, PH01000150G0790, PH01000154G0130, PH01000155G1460, PH01000158G0180, PH01000158G1400, PH01000160G0460, PH01000161G0800, PH01000165G0160, PH01000166G0300, PH01000168G0780, PH01000172G0450, PH01000180G0990, PH01000180G1060, PH01000185G0610, PH01000188G1090, PH01000188G1320, PH01000190G0370, PH01000195G0910, PH01000196G0550, PH01000198G0460, PH01000205G0080,
PH01000206G0220, PH01000209G0330, PH01000210G0210, PH01000210G1280, PH01000214G1070, PH01000214G1380, PH01000217G1020, PH01000226G1000, PH01000227G1420, PH01000229G0570, PH01000230G0880, PH01000232G0150, PH01000241G0070, PH01000244G0210, PH01000247G0910, PH01000250G0260, PH01000268G0130, PH01000269G0330, PH01000271G0310, PH01000271G0470, PH01000272G1060, PH01000272G1270, PH01000273G1040, PH01000281G1010, PH01000281G1020,
PH01000282G0580, PH01000284G0460, PH01000285G0620, PH01000287G1040, PH01000291G0500, PH01000291G1090, PH01000295G0760, PH01000297G0230, PH01000299G0450, PH01000299G0550, PH01000299G0600, PH01000305G0550, PH01000307G0720, PH01000320G0980, PH01000326G0720, PH01000328G0180, PH01000339G0860, PH01000351G1000, PH01000359G0260, PH01000359G0290, PH01000365G0340, PH01000366G0740, PH01000367G0490, PH01000378G0930, PH01000379G0350,
PH01000379G0980, PH01000385G0650, PH01000391G0510, PH01000398G0300, PH01000399G0890, PH01000407G0270, PH01000407G0920, PH01000408G0220, PH01000408G0360, PH01000410G0660, PH01000411G0110, PH01000411G0170, PH01000411G0640, PH01000424G0680, PH01000432G0470, PH01000433G0070, PH01000433G0720, PH01000435G0830, PH01000437G0360, PH01000437G0470, PH01000439G0020, PH01000440G1020, PH01000443G0030, PH01000448G0710, PH01000452G0690,
PH01000456G0030, PH01000458G0750, PH01000461G0530, PH01000462G0290, PH01000464G0700, PH01000468G0370, PH01000471G0020, PH01000474G0130, PH01000474G0470, PH01000476G0050, PH01000478G0490, PH01000480G0710, PH01000496G0070, PH01000498G0340, PH01000505G1060, PH01000510G0680, PH01000512G0920, PH01000513G0030, PH01000514G0270, PH01000520G0460, PH01000522G0230, PH01000522G0400, PH01000522G0410, PH01000535G0090, PH01000538G0850,
PH01000542G0010, PH01000550G0740, PH01000558G0530, PH01000558G0790, PH01000569G0160, PH01000569G0700, PH01000571G0010, PH01000572G0380, PH01000573G0170, PH01000575G0040, PH01000578G0210, PH01000578G0580, PH01000580G0660, PH01000581G0810, PH01000587G0540, PH01000591G0890, PH01000604G0860, PH01000606G0080, PH01000607G0360, PH01000614G0250, PH01000630G0450, PH01000633G0760, PH01000639G0140, PH01000640G0270, PH01000647G0200,
PH01000648G0300, PH01000651G0650, PH01000653G0680, PH01000657G0460, PH01000677G0670, PH01000678G0460, PH01000678G0680, PH01000679G0610, PH01000701G0830, PH01000704G0630, PH01000706G0160, PH01000706G0180, PH01000706G0240, PH01000708G0050, PH01000709G0160, PH01000717G0180, PH01000722G0400, PH01000725G0500, PH01000730G0520, PH01000734G0730, PH01000746G0380, PH01000756G0430, PH01000761G0640, PH01000762G0700, PH01000763G0250,
PH01000765G0460, PH01000768G0220, PH01000774G0080, PH01000778G0550, PH01000781G0590, PH01000784G0060, PH01000788G0580, PH01000788G0640, PH01000791G0860, PH01000794G0540, PH01000795G0130, PH01000812G0370, PH01000824G0690, PH01000825G0150, PH01000826G0470, PH01000836G0630, PH01000838G0370, PH01000841G0610, PH01000852G0260, PH01000855G0290, PH01000856G0030, PH01000863G0730, PH01000871G0500, PH01000872G0160, PH01000872G0540,
PH01000887G0360, PH01000887G0630, PH01000893G0520, PH01000894G0550, PH01000895G0310, PH01000901G0070, PH01000903G0430, PH01000916G0030, PH01000919G0730, PH01000937G0050, PH01000942G0680, PH01000943G0140, PH01000943G0760, PH01000949G0680, PH01000950G0430, PH01000958G0560, PH01000961G0160, PH01000974G0220, PH01000991G0440, PH01000999G0230, PH01001001G0100, PH01001001G0330, PH01001009G0710, PH01001011G0400, PH01001015G0260,
PH01001018G0350, PH01001024G0020, PH01001032G0370, PH01001041G0530, PH01001050G0390, PH01001052G0430, PH01001056G0480, PH01001074G0430, PH01001101G0070, PH01001104G0490, PH01001115G0660, PH01001128G0620, PH01001147G0240, PH01001153G0050, PH01001162G0160, PH01001163G0350, PH01001164G0590, PH01001167G0340, PH01001167G0450, PH01001169G0070, PH01001171G0080, PH01001174G0200, PH01001178G0330, PH01001180G0120, PH01001191G0580,
PH01001204G0430, PH01001205G0410, PH01001221G0050, PH01001227G0240, PH01001233G0370, PH01001248G0220, PH01001262G0230, PH01001267G0310, PH01001272G0030, PH01001274G0330, PH01001299G0140, PH01001308G0030, PH01001313G0290, PH01001325G0590, PH01001326G0430, PH01001329G0090, PH01001331G0540, PH01001339G0550, PH01001346G0360, PH01001347G0030, PH01001359G0510, PH01001360G0240, PH01001360G0290, PH01001371G0360, PH01001379G0400,
PH01001383G0070, PH01001388G0390, PH01001389G0360, PH01001398G0260, PH01001409G0360, PH01001412G0300, PH01001415G0600, PH01001417G0470, PH01001418G0300, PH01001418G0310, PH01001419G0300, PH01001421G0210, PH01001426G0070, PH01001437G0220, PH01001455G0070, PH01001482G0430, PH01001492G0440, PH01001498G0200, PH01001513G0440, PH01001515G0120, PH01001519G0340, PH01001520G0190, PH01001522G0140, PH01001528G0230, PH01001544G0050,
PH01001548G0260, PH01001552G0170, PH01001554G0310, PH01001573G0520, PH01001577G0190, PH01001577G0390, PH01001580G0270, PH01001591G0160, PH01001592G0370, PH01001606G0050, PH01001607G0430, PH01001609G0110, PH01001621G0390, PH01001627G0500, PH01001635G0290, PH01001636G0400, PH01001655G0050, PH01001655G0480, PH01001671G0410, PH01001673G0110, PH01001678G0190, PH01001696G0270, PH01001750G0010, PH01001756G0220, PH01001764G0070,
PH01001770G0220, PH01001773G0180, PH01001785G0060, PH01001785G0310, PH01001793G0050, PH01001799G0110, PH01001802G0120, PH01001811G0140, PH01001811G0360, PH01001818G0190, PH01001832G0160, PH01001840G0190, PH01001856G0110, PH01001857G0210, PH01001878G0200, PH01001881G0320, PH01001881G0400, PH01001882G0330, PH01001887G0080, PH01001889G0220, PH01001890G0340, PH01001898G0100, PH01001914G0090, PH01001914G0290, PH01001932G0250,
PH01001945G0240, PH01001969G0110, PH01001986G0320, PH01001988G0020, PH01001988G0330, PH01001990G0340, PH01001991G0330, PH01002008G0020, PH01002044G0330, PH01002055G0160, PH01002105G0070, PH01002107G0060, PH01002108G0160, PH01002108G0260, PH01002113G0120, PH01002125G0250, PH01002143G0290, PH01002158G0240, PH01002160G0270, PH01002194G0140, PH01002203G0040, PH01002225G0230, PH01002227G0070, PH01002230G0250, PH01002268G0190,
PH01002276G0150, PH01002311G0010, PH01002313G0150, PH01002317G0070, PH01002322G0260, PH01002335G0290, PH01002343G0100, PH01002350G0160, PH01002357G0150, PH01002358G0160, PH01002398G0290, PH01002400G0130, PH01002405G0120, PH01002430G0110, PH01002435G0160, PH01002440G0130, PH01002449G0130, PH01002457G0030, PH01002465G0270, PH01002467G0170, PH01002475G0070, PH01002478G0010, PH01002515G0010, PH01002516G0230, PH01002521G0110,
PH01002524G0200, PH01002533G0110, PH01002537G0060, PH01002563G0120, PH01002577G0020, PH01002606G0090, PH01002623G0080, PH01002633G0060, PH01002635G0010, PH01002635G0220, PH01002656G0160, PH01002665G0130, PH01002673G0210, PH01002677G0010, PH01002677G0180, PH01002711G0110, PH01002723G0240, PH01002739G0180, PH01002755G0190, PH01002758G0080, PH01002790G0120, PH01002792G0200, PH01002799G0090, PH01002799G0130, PH01002843G0090,
PH01002910G0040, PH01002971G0160, PH01002971G0170, PH01002999G0140, PH01003039G0070, PH01003044G0080, PH01003070G0060, PH01003071G0200, PH01003096G0200, PH01003107G0170, PH01003120G0050, PH01003138G0210, PH01003146G0220, PH01003168G0040, PH01003178G0130, PH01003185G0010, PH01003189G0030, PH01003202G0120, PH01003211G0040, PH01003264G0010, PH01003283G0140, PH01003299G0250, PH01003328G0020, PH01003331G0020, PH01003339G0020,
PH01003377G0130, PH01003382G0110, PH01003388G0050, PH01003398G0020, PH01003431G0100, PH01003456G0170, PH01003457G0040, PH01003503G0070, PH01003507G0080, PH01003522G0180, PH01003529G0220, PH01003579G0080, PH01003648G0100, PH01003658G0140, PH01003690G0050, PH01003704G0210, PH01003726G0110, PH01003812G0060, PH01003908G0050, PH01003915G0040, PH01003941G0110, PH01003994G0140, PH01004062G0110, PH01004096G0010, PH01004096G0180,
PH01004099G0150, PH01004107G0040, PH01004112G0150, PH01004121G0040, PH01004207G0090, PH01004252G0100, PH01004258G0120, PH01004294G0010, PH01004329G0080, PH01004387G0060, PH01004397G0090, PH01004435G0030, PH01004528G0050, PH01004599G0160, PH01004608G0120, PH01004785G0070, PH01004862G0050, PH01004986G0080, PH01005035G0040, PH01005087G0060, PH01005129G0100, PH01005150G0080, PH01005151G0010, PH01005277G0090, PH01005317G0040,
PH01005352G0040, PH01005477G0050, PH01005612G0050, PH01005698G0070, PH01005728G0040, PH01005889G0050, PH01005928G0050, PH01005959G0040, PH01005962G0060, PH01006005G0010, PH01006249G0040, PH01006279G0060, PH01006349G0050, PH01006350G0060, PH01006426G0020, PH01006618G0020, PH01006624G0010, PH01006854G0010, PH01007000G0010, PH01007217G0040, PH01007266G0020, PH01008117G0030, PH01008201G0010, PH01008333G0020, PH01012102G0010,
PH01022876G0010, PH01027433G0010, PH01071619G0010, PH01097728G0010, PH01134604G0010, PH01154100G0010, PH01156052G0010, PH01161271G0010, PH01169841G0010, PH01181552G0010, PH01183435G0010, PH01228083G0010, PH01229771G0010, PH01267597G0010, PH01273012G0010, PH01274419G0010
